Clusters of the STRING functional association network
Organism: Phoenix dactylifera

Mixed, incl. Lipid droplet formation, and Rubber elongation factor protein (REF): LOC103706425, LOC103714057, LOC103715090, LOC103719253, LOC103721404, LOC103722508, LOC103701914
Mixed, incl. Putative adipose-regulatory protein (Seipin), and P21-Rho-binding domain: LOC103707103, LOC103713257, LOC103717214, LOC103723810, LOC103703934
Protein of unknown function (DUF1138), and Rubber elongation factor protein (REF): LOC103698880, LOC103704953, LOC103707273, LOC103709820, LOC103723424, LOC103720918
Oleosin, and Sin3 binding region of histone deacetylase complex subunit SAP30: LOC103699056, LOC103715173, LOC103718799, LOC103722275, LOC103704664, LOC103700664
Mixed, incl. Osmosensory signaling pathway, and Protein of unknown function (DUF295): LOC103695459, LOC103696378, LOC103701196, LOC103703162, LOC103704348, LOC103705624, LOC103708330, LOC103709924, LOC103717468, LOC103717572, LOC103718783, LOC103719309, LOC103720034, LOC103720753, LOC103722114, LOC103722236, LOC103722378, LOC103723568, LOC103716730, LOC103717995, LOC103709993, LOC113463491, LOC113463566
Mixed, incl. F-box associated domain, and Protein of unknown function (DUF295): LOC103709924, LOC103717572, LOC103718783, LOC103719309, LOC103720034, LOC103720753, LOC103722114, LOC103722236, LOC103723568, LOC103717995, LOC103709993, LOC113463566
F-box associated domain, and A Receptor for Ubiquitination Targets: LOC103717572, LOC103719309, LOC103720034, LOC103720753, LOC103722236, LOC103723568, LOC103709993
Osmosensory signaling pathway, and Ethylene-activated signaling pathway: LOC103696378, LOC103701196, LOC103703162, LOC103704348, LOC103708330
Mixed, incl. Negative regulation of organ growth, and miRNA metabolic process: LOC103696758, LOC103706930, LOC103720702, LOC103721711, LOC103714582, LOC103717311
Endosome, and Ceramide transport: LOC103699553, LOC103702654, LOC103703878, LOC103703933, LOC103703931, LOC103704839, LOC103712932, LOC103713272, LOC103714247, LOC103714065, LOC103714097, LOC103716086, LOC103718715, LOC103719885, LOC103720721, LOC103723207, LOC103696934, LOC103697039, LOC103706424, LOC103705109, LOC103710632, LOC103713924
Endosome, and Ceramide transport: LOC103699553, LOC103702654, LOC103703933, LOC103703931, LOC103713272, LOC103714065, LOC103716086, LOC103718715, LOC103720721, LOC103705109, LOC103710632, LOC103713924
Ceramide transport, and Endosome: LOC103702654, LOC103703933, LOC103716086, LOC103718715, LOC103713924
Magnesium transporter NIPA, and Solute carrier family 35: LOC103699553, LOC103703931, LOC103713272, LOC103714065, LOC103705109, LOC103710632
Mixed, incl. Mannan metabolic process, and EF-hand domain pair: LOC103703878, LOC103712932, LOC103714097, LOC103719885, LOC103696934, LOC103706424
Mixed, incl. C-terminal to LisH motif., and Yippee zinc-binding/DNA-binding /Mis18, centromere assembly: LOC103695548, LOC103696045, LOC103696220, LOC103696338, LOC103696733, LOC103700958, LOC103703852, LOC103704606, LOC103704830, LOC103705398, LOC103705306, LOC103705796, LOC103707203, LOC103707677, LOC103707712, LOC103707687, LOC103708858, LOC103709901, LOC103710793, LOC103710794, LOC103712020, LOC103713028, LOC103713771, LOC103714746, LOC103714939, LOC103715621, LOC103716604, LOC103716577, LOC103716772, LOC103717486, LOC103717800, LOC103718286, LOC103719068, LOC103719300, LOC103719466, LOC103719593, LOC103720211, LOC103720708, LOC103721141, LOC103722740, LOC103724285, LOC103704607, LOC103723006, LOC103704593, LOC103716537, LOC103717785, LOC103718776
Mixed, incl. CT11-RanBPM, and Yippee zinc-binding/DNA-binding /Mis18, centromere assembly: LOC103695548, LOC103696045, LOC103696220, LOC103696338, LOC103696733, LOC103700958, LOC103703852, LOC103704606, LOC103704830, LOC103705306, LOC103705796, LOC103707203, LOC103707677, LOC103707712, LOC103707687, LOC103708858, LOC103709901, LOC103710793, LOC103710794, LOC103712020, LOC103713028, LOC103713771, LOC103714746, LOC103714939, LOC103716604, LOC103716577, LOC103716772, LOC103717486, LOC103717800, LOC103718286, LOC103720211, LOC103720708, LOC103722740, LOC103724285, LOC103704607, LOC103723006, LOC103704593, LOC103716537, LOC103717785, LOC103718776
Mixed, incl. CT11-RanBPM, and Yippee zinc-binding/DNA-binding /Mis18, centromere assembly: LOC103695548, LOC103696045, LOC103696220, LOC103696733, LOC103703852, LOC103704606, LOC103704830, LOC103705796, LOC103707677, LOC103707712, LOC103708858, LOC103709901, LOC103710793, LOC103710794, LOC103712020, LOC103713028, LOC103714746, LOC103714939, LOC103716604, LOC103716577, LOC103716772, LOC103717800, LOC103718286, LOC103722740, LOC103724285, LOC103704607, LOC103723006, LOC103704593, LOC103716537, LOC103717785, LOC103718776
Mixed, incl. CT11-RanBPM, and Yippee zinc-binding/DNA-binding /Mis18, centromere assembly: LOC103695548, LOC103696045, LOC103696220, LOC103696733, LOC103703852, LOC103704830, LOC103705796, LOC103707677, LOC103707712, LOC103709901, LOC103710793, LOC103712020, LOC103713028, LOC103714746, LOC103714939, LOC103716604, LOC103716577, LOC103716772, LOC103717800, LOC103718286, LOC103722740, LOC103724285, LOC103704607, LOC103723006, LOC103716537, LOC103717785
CT11-RanBPM, and HDACs deacetylate histones: LOC103695548, LOC103696045, LOC103696220, LOC103696733, LOC103703852, LOC103704830, LOC103705796, LOC103707677, LOC103709901, LOC103710793, LOC103712020, LOC103713028, LOC103716604, LOC103716772, LOC103717800, LOC103718286, LOC103722740, LOC103704607, LOC103723006, LOC103716537, LOC103717785
CT11-RanBPM, and GID complex: LOC103696220, LOC103703852, LOC103704830, LOC103705796, LOC103707677, LOC103709901, LOC103710793, LOC103712020, LOC103713028, LOC103716604, LOC103716772, LOC103717800, LOC103722740, LOC103704607, LOC103723006, LOC103717785
CT11-RanBPM, and Heterochromatin assembly by small RNA: LOC103704830, LOC103705796, LOC103707677, LOC103709901, LOC103710793, LOC103712020, LOC103716604, LOC103716772, LOC103722740, LOC103704607, LOC103717785
CT11-RanBPM, and Heterochromatin assembly by small RNA: LOC103704830, LOC103709901, LOC103712020, LOC103716772, LOC103704607, LOC103717785
Mixed, incl. NYN domain, and Regulation of TP53 Degradation: LOC103700958, LOC103707203, LOC103707687, LOC103713771, LOC103720708
Yippee zinc-binding/DNA-binding /Mis18, centromere assembly, and ZIP Zinc transporter: LOC103705398, LOC103715621, LOC103719068, LOC103719300, LOC103719466, LOC103719593
Mixed, incl. Yip1 domain, and PRA1 family protein: LOC103696337, LOC103696438, LOC103695719, LOC103697858, LOC103701026, LOC103701210, LOC103701839, LOC103702126, LOC103703173, LOC103704123, LOC103704355, LOC103705036, LOC103706898, LOC103707077, LOC103710094, LOC103711329, LOC103711757, LOC103711989, LOC103713711, LOC103714372, LOC103716303, LOC103716766, LOC103717504, LOC103717817, LOC103718951, LOC103718773, LOC103720424, LOC103721128, LOC103723053, LOC103723517, LOC103724021, LOC103710100, LOC103708863, LOC103698708, LOC103697529, LOC108511194, LOC103704426, LOC103705222, LOC103715692
Mixed, incl. Yip1 domain, and YIF1: LOC103696337, LOC103696438, LOC103695719, LOC103701026, LOC103701210, LOC103701839, LOC103702126, LOC103703173, LOC103704123, LOC103704355, LOC103706898, LOC103707077, LOC103710094, LOC103711329, LOC103711757, LOC103711989, LOC103713711, LOC103714372, LOC103716303, LOC103717504, LOC103717817, LOC103718951, LOC103720424, LOC103721128, LOC103724021, LOC103710100, LOC103708863, LOC103698708, LOC103697529, LOC103704426
Mixed, incl. Yip1 domain, and YIF1: LOC103696337, LOC103696438, LOC103701026, LOC103701210, LOC103702126, LOC103703173, LOC103704123, LOC103704355, LOC103707077, LOC103710094, LOC103711329, LOC103713711, LOC103714372, LOC103716303, LOC103717504, LOC103717817, LOC103718951, LOC103720424, LOC103721128, LOC103724021, LOC103710100, LOC103708863, LOC103698708, LOC103697529, LOC103704426
Yip1 domain, and Eukaryotic protein of unknown function (DUF846): LOC103696337, LOC103701026, LOC103701210, LOC103704123, LOC103707077, LOC103710094, LOC103720424, LOC103721128, LOC103710100, LOC103697529, LOC103704426
Yip1 domain, and Eukaryotic protein of unknown function (DUF846): LOC103696337, LOC103701026, LOC103707077, LOC103710094, LOC103720424, LOC103721128
YIF1, and Vesicle fusion with Golgi apparatus: LOC103702126, LOC103711329, LOC103713711, LOC103716303, LOC103717504, LOC103717817, LOC103718951, LOC103724021, LOC103708863, LOC103698708
YIF1, and Vesicle fusion with Golgi apparatus: LOC103702126, LOC103711329, LOC103717817, LOC103718951, LOC103698708
Chaperonin-mediated protein folding: LOC103695517, LOC103696115, LOC103696966, LOC103697004, LOC103700852, LOC103703023, LOC103705976, LOC103706174, LOC103708512, LOC103709779, LOC103711644, LOC103712324, LOC103712665, LOC103712969, LOC103714095, LOC103715123, LOC103715281, LOC103715776, LOC103716361, LOC103716426, LOC103716549, LOC103717372, LOC103720559, LOC103721226, LOC103722102, LOC103722697, LOC113463506
PRA1 family protein: LOC103716766, LOC103718773, LOC108511194, LOC103705222, LOC103715692
Mixed, incl. Retrograde transport, vesicle recycling within Golgi, and Petal morphogenesis: LOC103696288, LOC103698317, LOC103698618, LOC103702845, LOC103702740, LOC103709010, LOC103709521, LOC103713531, LOC103717846, LOC103722239, LOC103723905, LOC103724354
Mixed, incl. Retrograde transport, vesicle recycling within Golgi, and Cilium movement: LOC103698317, LOC103698618, LOC103709010, LOC103717846, LOC103722239, LOC103723905, LOC103724354
Chaperonin-containing T-complex: LOC103695517, LOC103696966, LOC103700852, LOC103706174, LOC103711644, LOC103712969, LOC103715123, LOC103715281, LOC103715776, LOC103716361, LOC103716426, LOC103716549, LOC103720559, LOC103721226, LOC103722697
Mostly uncharacterized, incl. Mitochondrial Uncoupling, and Positive regulation of DNA repair: LOC103701640, LOC103704653, LOC103704652, LOC103705739, LOC103706382, LOC103717362, LOC103718941, LOC113462337, LOC103705459, LOC103707426, LOC113462949, LOC103715329
Multi-multicellular organism process, and Glucan endo-1,3-beta-D-glucosidase activity: LOC103701640, LOC103704653, LOC103705739, LOC113462337, LOC103707426, LOC113462949
Mixed, incl. WRC, and SSXT protein (N-terminal region): LOC103697296, LOC103697650, LOC103697956, LOC103698974, LOC103700134, LOC103700324, LOC103700582, LOC103701917, LOC103702665, LOC103703009, LOC103703091, LOC103703280, LOC103704038, LOC103704286, LOC103704966, LOC103705864, LOC103705930, LOC103707535, LOC103708079, LOC103708661, LOC103710178, LOC103712279, LOC103713450, LOC103713680, LOC103714836, LOC103714898, LOC103715951, LOC103716657, LOC103716689, LOC103718972, LOC103720148, LOC103722922, LOC103723579, LOC103724293, LOC103717935, LOC103697363, LOC103697773, LOC103699161, LOC103705768, LOC103710134
Chaperonin-containing T-complex: LOC103695517, LOC103706174, LOC103711644, LOC103715776, LOC103721226
